One subsystem of AGORA2 Lachnospiraceae nov ERR2221285, a genome-scale metabolic model of Lachnospiraceae nov ERR2221285, version 2.01: 12 reactions and 30 genes.
Reactions are grouped by the subsystem they have in other AGORA2 strains.

1. 5aizc decarboxylase, EC 4.1.1.21
   5-amino-1-(5-phospho-D-ribosyl)imidazole-4-carboxylate + proton -> 5-amino-1-(5-phospho-D-ribosyl)imidazole + Carbon dioxide  (cytoplasm)
   Genes: (ERR2221285.contigs.RAST.CDS.5677 and unknown gene) or ERR2221285.contigs.RAST.CDS.5677
   MetaNetX MNXR81638

2. Adenosine Deaminase, EC 3.5.4.4
   Adenosine + Water + proton -> Inosine + Ammonium  (cytoplasm)
   Genes: ERR2221285.contigs.RAST.CDS.6137 or ERR2221285.contigs.RAST.CDS.4931
   Rhea 24411; KEGG R01560; MetaNetX MNXR95432

3. Purine-Nucleoside Phosphorylase (Inosine), EC 2.4.2.1, 2.4.2.15
   Inosine + hydrogenphosphate <-> Hypoxanthine + alpha-D-Ribose 1-phosphate  (cytoplasm)
   Genes: ERR2221285.contigs.RAST.CDS.746 or ERR2221285.contigs.RAST.CDS.1525 or ERR2221285.contigs.RAST.CDS.3157 or ERR2221285.contigs.RAST.CDS.4274 or ERR2221285.contigs.RAST.CDS.6371 or ERR2221285.contigs.RAST.CDS.2500
   Rhea 27649; KEGG R01863; MetaNetX MNXR103347

4. Purine-Nucleoside Phosphorylase (Deoxyinosine), EC 2.4.2.1, 2.4.2.4
   Deoxyinosine + hydrogenphosphate <-> 2-Deoxy-D-ribose 1-phosphate + Hypoxanthine  (cytoplasm)
   Genes: ERR2221285.contigs.RAST.CDS.2500 or ERR2221285.contigs.RAST.CDS.6371 or ERR2221285.contigs.RAST.CDS.4274 or ERR2221285.contigs.RAST.CDS.1525 or ERR2221285.contigs.RAST.CDS.3157 or ERR2221285.contigs.RAST.CDS.746
   Rhea 27753; KEGG R02748; MetaNetX MNXR103348

5. Purine-Nucleoside Phosphorylase (Deoxyadenosine), EC 2.4.2.1
   2-deoxyadenosine + hydrogenphosphate <-> 2-Deoxy-D-ribose 1-phosphate + Adenine  (cytoplasm)
   Genes: ERR2221285.contigs.RAST.CDS.746 or ERR2221285.contigs.RAST.CDS.3157 or ERR2221285.contigs.RAST.CDS.1525 or ERR2221285.contigs.RAST.CDS.6371 or ERR2221285.contigs.RAST.CDS.4274 or ERR2221285.contigs.RAST.CDS.2500
   Rhea 27745; KEGG R02557; MetaNetX MNXR103344

6. Purine-Nucleoside Phosphorylase (Deoxyguanosine), EC 2.4.2.1, 2.4.2.4
   Deoxyguanosine + hydrogenphosphate <-> 2-Deoxy-D-ribose 1-phosphate + Guanine  (cytoplasm)
   Genes: ERR2221285.contigs.RAST.CDS.2500 or ERR2221285.contigs.RAST.CDS.746 or ERR2221285.contigs.RAST.CDS.4274 or ERR2221285.contigs.RAST.CDS.6371 or ERR2221285.contigs.RAST.CDS.3157 or ERR2221285.contigs.RAST.CDS.1525
   Rhea 27741; KEGG R01969; MetaNetX MNXR103346

7. Guanine Deaminase, EC 3.5.4.3
   Guanine + Water + proton -> Ammonium + Xanthine  (cytoplasm)
   Genes: ERR2221285.contigs.RAST.CDS.241 or ERR2221285.contigs.RAST.CDS.249
   Rhea 14668; KEGG R01676; MetaNetX MNXR100464

8. xanthine phosphoribosyltransferase, EC 2.4.2.22, 2.4.2.8
   5-Phospho-alpha-D-ribose 1-diphosphate + Xanthine -> Diphosphate + Xanthosine 5-phosphate  (cytoplasm)
   Genes: ERR2221285.contigs.RAST.CDS.5393 or ERR2221285.contigs.RAST.CDS.5360
   KEGG R02142; MetaNetX MNXR105243

9. Xanthine:NAD+ Oxidoreductase, EC 1.17.1.4
   Water + Nicotinamide adenine dinucleotide + Xanthine -> proton + Nicotinamide adenine dinucleotide - reduced + Urate  (cytoplasm)
   Genes: ERR2221285.contigs.RAST.CDS.6397 or ((ERR2221285.contigs.RAST.CDS.3826 or ERR2221285.contigs.RAST.CDS.245 or ERR2221285.contigs.RAST.CDS.215 or ERR2221285.contigs.RAST.CDS.6395) and (ERR2221285.contigs.RAST.CDS.246 or ERR2221285.contigs.RAST.CDS.3827) and (ERR2221285.contigs.RAST.CDS.247 or ERR2221285.contigs.RAST.CDS.215 or ERR2221285.contigs.RAST.CDS.3825 or ERR2221285.contigs.RAST.CDS.6396))
   MetaNetX MNXR5348

10. Purine-Nucleoside Phosphorylase (Guanosine), EC 2.4.2.1, 2.4.2.15
   Guanosine + hydrogenphosphate <-> Guanine + alpha-D-Ribose 1-phosphate  (cytoplasm)
   Genes: ERR2221285.contigs.RAST.CDS.2500 or ERR2221285.contigs.RAST.CDS.746 or ERR2221285.contigs.RAST.CDS.1525 or ERR2221285.contigs.RAST.CDS.3157 or ERR2221285.contigs.RAST.CDS.4274 or ERR2221285.contigs.RAST.CDS.6371
   Rhea 13236; KEGG R02147; MetaNetX MNXR103345

11. adenosine hydrolase, EC 3.2.2.8
   Adenosine + Water -> Adenine + D-ribose  (cytoplasm)
   Genes: ERR2221285.contigs.RAST.CDS.4472 or ERR2221285.contigs.RAST.CDS.1517 or ERR2221285.contigs.RAST.CDS.1518 or ERR2221285.contigs.RAST.CDS.2489 or ERR2221285.contigs.RAST.CDS.2438 or ERR2221285.contigs.RAST.CDS.4473
   MetaNetX MNXR68287

12. 5-Nucleotidase (IMP), EC 3.1.3.5, 3.1.3.99
   Water + IMP -> Inosine + hydrogenphosphate  (cytoplasm)
   Genes: ERR2221285.contigs.RAST.CDS.47
   Rhea 27721; KEGG R01126; MetaNetX MNXR102030

Subsystem: Purine catabolism